LPS lipid A biosynthesis in Allopseudospirillum japonicum

Class: Bacterial outer membrane biogenesis. Proteins placed by automatic annotation (unreviewed entries).

Member: UDP-N-acetylglucosamine diphosphorylase (EC 2.7.7.23); glucosamine-1-phosphate N-acetyltransferase (EC 2.3.1.157). Genes: glmU (SAMN05421831_103185, A0A1H6RKT6)
  N-acetyl-alpha-D-glucosamine 1-phosphate + UTP + H(+) = UDP-N-acetyl-alpha-D-glucosamine + diphosphate [RHEA:13509]
  alpha-D-glucosamine 1-phosphate + acetyl-CoA = N-acetyl-alpha-D-glucosamine 1-phosphate + CoA + H(+) [RHEA:13725]
Member: UDP-3-O-(3-hydroxymyristoyl)glucosamine N-acyltransferase (EC 2.3.1.191). Genes: lpxD (SAMN05421831_103108, A0A1H6R5W8)
  a UDP-3-O-[(3R)-3-hydroxyacyl]-alpha-D-glucosamine + a (3R)-hydroxyacyl-[ACP] = a UDP-2-N,3-O-bis[(3R)-3-hydroxyacyl]-alpha-D-glucosamine + holo-[ACP] + H(+) [RHEA:53836]
Member: lipid-A-disaccharide synthase (EC 2.4.1.182). Genes: lpxB (SAMN05421831_103111, A0A1H6R630)
  a lipid X + a UDP-2-N,3-O-bis[(3R)-3-hydroxyacyl]-alpha-D-glucosamine = a lipid A disaccharide + UDP + H(+) [RHEA:67828]
